Protein biosynthesis > ribosome biogenesis > rRNA biosynthesis > ITS2 rRNA removal
Calamus simplicifolius, MapMan bin assignment (PLAZA 5.0)

Identifier: 17.1.1.9
Parent bin: Protein biosynthesis > ribosome biogenesis > rRNA biosynthesis
Child terms with annotated genes: Protein biosynthesis > ribosome biogenesis > rRNA biosynthesis > ITS2 rRNA removal > polynucleotide kinase (GRC3) (3); Protein biosynthesis > ribosome biogenesis > rRNA biosynthesis > ITS2 rRNA removal > rRNA processing factor (APUM24) (1)

Protein biosynthesis > ribosome biogenesis > rRNA biosynthesis > ITS2 rRNA removal > polynucleotide kinase (GRC3) (3):
CALSI_Maker00031800, CALSI_Maker00034098, CALSI_Maker00034941

Protein biosynthesis > ribosome biogenesis > rRNA biosynthesis > ITS2 rRNA removal > rRNA processing factor (APUM24) (1):
CALSI_Maker00050948
